(R)-pantothenate biosynthesis in Tenacibaculum skagerrakense

Class: Cofactor biosynthesis. Proteins placed by automatic annotation (unreviewed entries).

Sub-pathway: (R)-pantoate from 3-methyl-2-oxobutanoate
Step 1 of 2: 3-methyl-2-oxobutanoate hydroxymethyltransferase (EC 2.1.2.11). Genes: panB (EV195_101403, A0A4R2P2W5)
  (6R)-5,10-methylene-5,6,7,8-tetrahydrofolate + 3-methyl-2-oxobutanoate + H2O = 2-dehydropantoate + (6S)-5,6,7,8-tetrahydrofolate [RHEA:11824]

Sub-pathway: beta-alanine from L-aspartate
Step 1 of 1: aspartate 1-decarboxylase (EC 4.1.1.11). Genes: panD (EV195_107116, A0A4R2NQ80)
  L-aspartate + H(+) = beta-alanine + CO2 [RHEA:19497]

Sub-pathway: (R)-pantothenate from (R)-pantoate and beta-alanine
Step 1 of 1: pantoate--beta-alanine ligase (AMP-forming) (EC 6.3.2.1). Genes: panC (EV195_107115, A0A4R2NQ32)
  (R)-pantoate + beta-alanine + ATP = (R)-pantothenate + AMP + diphosphate + H(+) [RHEA:10912]
